Organism: Mus musculus
Source: Rat Genome Database disease ontology annotations
Evidence codes: ISO sequence orthology

Genes annotated directly (3):
- Cxcl15 (C-X-C motif chemokine ligand 15): susceptibility, ISO PMID:22325052
- Cxcr2 (C-X-C motif chemokine receptor 2): susceptibility, ISO PMID:22325052
- Rbp4 (retinol binding protein 4, plasma): ISO PMID:20163326

Disease: acute pyelonephritis
Identifier: DOID:559
Parent terms: is a pyelonephritis
